# RFXANK
Organism: Homo sapiens
Evidence: text mining, prediction, high-throughput screens or automatic expansion of pathway diagrams; not curated as such by hand
Identifier: O14593
Protein name: DNA-binding protein RFXANK

Text-mined or predicted regulation:
- Transcription factors without a cited paper, each regulates transcription of RFXANK: E2F4, EGR1, GATA3 [PAZAR, DoRothEA confidence D]; EP300 [ENCODE-distal]; GABPA [ENCODE-proximal]